L-lysine biosynthesis via DAP pathway in Flavobacterium cauense R2A-7

Class: Amino-acid biosynthesis. Proteins placed by automatic annotation (unreviewed entries).

Sub-pathway: (S)-tetrahydrodipicolinate from L-aspartate
Step 1 of 4: aspartate kinase (EC 2.7.2.4). Genes: IP98_01589 (V6RZT9)
  L-aspartate + ATP = 4-phospho-L-aspartate + ADP [RHEA:23776]
Step 1 of 4: aspartate kinase (EC 2.7.2.4); homoserine dehydrogenase (EC 1.1.1.3). Genes: IP98_02275 (A0A562LSB9)
  L-aspartate + ATP = 4-phospho-L-aspartate + ADP [RHEA:23776]
  L-homoserine + NADP(+) = L-aspartate 4-semialdehyde + NADPH + H(+) [RHEA:15761]
  L-homoserine + NAD(+) = L-aspartate 4-semialdehyde + NADH + H(+) [RHEA:15757]
Step 2 of 4: aspartate-semialdehyde dehydrogenase (EC 1.2.1.11). Genes: asd (IP98_01438, V6S6B9)
  L-aspartate 4-semialdehyde + phosphate + NADP(+) = 4-phospho-L-aspartate + NADPH + H(+) [RHEA:24284]
Step 3 of 4: 4-hydroxy-tetrahydrodipicolinate synthase (EC 4.3.3.7). Genes: dapA (IP98_00022, V6S4J0)
  L-aspartate 4-semialdehyde + pyruvate = (2S,4S)-4-hydroxy-2,3,4,5-tetrahydrodipicolinate + H2O + H(+) [RHEA:34171]
Step 4 of 4: 4-hydroxy-tetrahydrodipicolinate reductase (EC 1.17.1.8). Genes: dapB (IP98_02136, V6S214)
  (S)-2,3,4,5-tetrahydrodipicolinate + NAD(+) + H2O = (2S,4S)-4-hydroxy-2,3,4,5-tetrahydrodipicolinate + NADH + H(+) [RHEA:35323]
  (S)-2,3,4,5-tetrahydrodipicolinate + NADP(+) + H2O = (2S,4S)-4-hydroxy-2,3,4,5-tetrahydrodipicolinate + NADPH + H(+) [RHEA:35331]

Sub-pathway: DL-2,6-diaminopimelate from LL-2,6-diaminopimelate
Step 1 of 1: diaminopimelate epimerase (EC 5.1.1.7). Genes: dapF (IP98_00502, V6RZX6)
  (2S,6S)-2,6-diaminopimelate = meso-2,6-diaminopimelate [RHEA:15393]

Sub-pathway: L-lysine from DL-2,6-diaminopimelate
Step 1 of 1: diaminopimelate decarboxylase (EC 4.1.1.20). Genes: lysA (IP98_02656, V6S3W1)
  meso-2,6-diaminopimelate + H(+) = L-lysine + CO2 [RHEA:15101]
